Isoquinoline alkaloid biosynthesis - Carex rostrata (bottle sedge)
KEGG pathway crot00950
Organism: Carex rostrata (bottle sedge) (Eukaryotes > Plants > Monocots > Sedge family)
The steps and any description are KEGG's general ones. This genome's genes are matched to them by orthology.
Only part of this genome's gene assignments is listed here.
Class: Metabolism > Biosynthesis of other secondary metabolites

Isoquinoline alkaloids are tyrosine-derived plant alkaloids with an isoquinoline skeleton. Among them benzylisoquinoline alkaloids form an important group with potent pharmacological activity, including analgesic compounds of morphine and codeine, and anti-infective agents of berberine, palmatine, and magnoflorine. Biosynthesis of isoquinoline alkaloids proceeds via decarboxylation of tyrosine or DOPA to yield dopamine, which together with 4-hydroxyphenylacetaldehyde, an aldehyde derived from tyrosine, is converted to reticuline, an important precursor of various benzylisoquinoline alkaloids.

Reactions
* L-Tyrosine => 3-(4-Hydroxyphenyl)pyruvate. L-Tyrosine + 2-Oxoglutarate <=> 3-(4-Hydroxyphenyl)pyruvate + L-Glutamate (R00734, EC 2.6.1.1). Catalysed by aspartate aminotransferase, mitochondrial: ASP1 (144571430).
